# Coenzyme metabolism > molybdenum cofactor biosynthesis > molybdopterin biosynthesis

Organism: Eragrostis curvula
Source: MapMan bin assignment (PLAZA 5.0)

Coenzyme metabolism > molybdenum cofactor biosynthesis > molybdopterin biosynthesis > sulphurylase (CNX5) (3):
EJB05_19327 EJB05_19348 MOCS3

Coenzyme metabolism > molybdenum cofactor biosynthesis > molybdopterin biosynthesis > molybdopterin synthase complex (1):
EJB05_21269

Identifier: 7.1.2
Parent bin: Coenzyme metabolism > molybdenum cofactor biosynthesis
Child terms with annotated genes: Coenzyme metabolism > molybdenum cofactor biosynthesis > molybdopterin biosynthesis > sulphurylase (CNX5) (3); Coenzyme metabolism > molybdenum cofactor biosynthesis > molybdopterin biosynthesis > molybdopterin synthase complex (1)
